Transport, extracellular in Murimonas intestini DSM 26524 (part 1 of 2)
Subsystem of AGORA2 Murimonas intestini DSM 26524, a genome-scale metabolic model of Murimonas intestini DSM 26524, version 2.01. It holds 130 reactions and 169 genes.
Reactions are grouped by the subsystem they have in other AGORA2 strains.

1. S-Propane-1,2-diol facilitated transport
   (S)-propane-1,2-diol [extracellular] <=> (S)-propane-1,2-diol [cytoplasm]

2. meso-2,6-Diaminoheptanedioate transport via proton symport, reversible
   meso-2,6-Diaminoheptanedioate [extracellular] + H+ [extracellular] <=> meso-2,6-Diaminoheptanedioate [cytoplasm] + H+ [cytoplasm]

3. Acetaldehyde Reversible Transport
   Acetaldehyde [extracellular] <=> Acetaldehyde [cytoplasm]

4. N-Acetyl-D-glucosamine transport via PEP:Pyr PTS, EC 2.7.1.69
   N-acetyl-D-glucosamine [extracellular] + Phosphoenolpyruvate [cytoplasm] => N-acetyl-D-glucosamine 6-phosphate(2-) [cytoplasm] + Pyruvate [cytoplasm]
   Genes: C7383_RS15330 and unknown genes

5. acetate transporter
   Acetate [extracellular] <=> Acetate [cytoplasm]

6. Adenosylcobalamin transport via ABC system
   Adenosylcobalamin [extracellular] + ATP [cytoplasm] + H2O [cytoplasm] => Adenosylcobalamin [cytoplasm] + ADP [cytoplasm] + H+ [cytoplasm] + phosphate [cytoplasm]
   Genes: (C7383_RS09705 or C7383_RS20890) and C7383_RS09695 and (C7383_RS20895 or C7383_RS09700)

7. L-alanyl-L-aspartate transport via ABC system
   L-alanyl-L-aspartate [extracellular] + ATP [cytoplasm] + H2O [cytoplasm] => ADP [cytoplasm] + L-alanyl-L-aspartate [cytoplasm] + H+ [cytoplasm] + phosphate [cytoplasm]
   Genes: C7383_RS23075 or C7383_RS24255 or C7383_RS04265 or C7383_RS01055 or C7383_RS09245 or C7383_RS10110 or C7383_RS20475 or C7383_RS18785 or C7383_RS21445 or C7383_RS09255 or C7383_RS24265 or C7383_RS20470 or C7383_RS23080 or C7383_RS24260 or C7383_RS18790 or C7383_RS10115 or C7383_RS09250 or C7383_RS15660 or C7383_RS21450 or C7383_RS01050 or C7383_RS07350 or C7383_RS04280 or C7383_RS09265 or C7383_RS12565 or C7383_RS21440 or C7383_RS24250 or C7383_RS23095 or C7383_RS01060

8. L-alanyl-L-glutamine transport via ABC system
   L-alanyl-L-glutamine [extracellular] + ATP [cytoplasm] + H2O [cytoplasm] => ADP [cytoplasm] + L-alanyl-L-glutamine [cytoplasm] + H+ [cytoplasm] + phosphate [cytoplasm]
   Genes: C7383_RS21445 or C7383_RS18785 or C7383_RS20475 or C7383_RS10110 or C7383_RS09245 or C7383_RS01055 or C7383_RS04265 or C7383_RS24255 or C7383_RS23075 or C7383_RS09255 or C7383_RS24265 or C7383_RS15660 or C7383_RS09250 or C7383_RS21450 or C7383_RS01050 or C7383_RS20470 or C7383_RS23080 or C7383_RS18790 or C7383_RS24260 or C7383_RS10115 or C7383_RS07350 or C7383_RS09265 or C7383_RS04280 or C7383_RS24250 or C7383_RS21440 or C7383_RS12565 or C7383_RS23095 or C7383_RS01060

9. L-alanyl-L-glutamate transport via ABC system
   L-alanyl-L-glutamate [extracellular] + ATP [cytoplasm] + H2O [cytoplasm] => ADP [cytoplasm] + L-alanyl-L-glutamate [cytoplasm] + H+ [cytoplasm] + phosphate [cytoplasm]
   Genes: C7383_RS24255 or C7383_RS04265 or C7383_RS01055 or C7383_RS23075 or C7383_RS10110 or C7383_RS20475 or C7383_RS21445 or C7383_RS18785 or C7383_RS09245 or C7383_RS09255 or C7383_RS24265 or C7383_RS23080 or C7383_RS20470 or C7383_RS18790 or C7383_RS24260 or C7383_RS10115 or C7383_RS09250 or C7383_RS15660 or C7383_RS01050 or C7383_RS21450 or C7383_RS07350 or C7383_RS09265 or C7383_RS04280 or C7383_RS24250 or C7383_RS21440 or C7383_RS12565 or C7383_RS01060 or C7383_RS23095

10. L-alanylglycine transport via ABC system
   L-alanylglycine [extracellular] + ATP [cytoplasm] + H2O [cytoplasm] => ADP [cytoplasm] + L-alanylglycine [cytoplasm] + H+ [cytoplasm] + phosphate [cytoplasm]
   Genes: C7383_RS01055 or C7383_RS04265 or C7383_RS24255 or C7383_RS23075 or C7383_RS21445 or C7383_RS18785 or C7383_RS20475 or C7383_RS10110 or C7383_RS09245 or C7383_RS09255 or C7383_RS24265 or C7383_RS23080 or C7383_RS20470 or C7383_RS24260 or C7383_RS18790 or C7383_RS10115 or C7383_RS15660 or C7383_RS09250 or C7383_RS01050 or C7383_RS21450 or C7383_RS07350 or C7383_RS01060 or C7383_RS23095 or C7383_RS21440 or C7383_RS24250 or C7383_RS12565 or C7383_RS09265 or C7383_RS04280

11. L-alanyl-L-histidine transport via ABC system
   L-alanyl-L-histidine [extracellular] + ATP [cytoplasm] + H2O [cytoplasm] => ADP [cytoplasm] + L-alanyl-L-histidine [cytoplasm] + H+ [cytoplasm] + phosphate [cytoplasm]
   Genes: C7383_RS23075 or C7383_RS04265 or C7383_RS01055 or C7383_RS24255 or C7383_RS09245 or C7383_RS18785 or C7383_RS21445 or C7383_RS10110 or C7383_RS20475 or C7383_RS09255 or C7383_RS24265 or C7383_RS21450 or C7383_RS01050 or C7383_RS09250 or C7383_RS15660 or C7383_RS24260 or C7383_RS18790 or C7383_RS10115 or C7383_RS20470 or C7383_RS23080 or C7383_RS07350 or C7383_RS04280 or C7383_RS09265 or C7383_RS23095 or C7383_RS01060 or C7383_RS12565 or C7383_RS24250 or C7383_RS21440

12. L-alanyl-L-leucine transport via ABC system
   L-alanyl-L-leucine [extracellular] + ATP [cytoplasm] + H2O [cytoplasm] => ADP [cytoplasm] + L-alanyl-L-leucine [cytoplasm] + H+ [cytoplasm] + phosphate [cytoplasm]
   Genes: C7383_RS23075 or C7383_RS24255 or C7383_RS01055 or C7383_RS04265 or C7383_RS09245 or C7383_RS20475 or C7383_RS10110 or C7383_RS21445 or C7383_RS18785 or C7383_RS09255 or C7383_RS24265 or C7383_RS18790 or C7383_RS24260 or C7383_RS10115 or C7383_RS20470 or C7383_RS23080 or C7383_RS21450 or C7383_RS01050 or C7383_RS09250 or C7383_RS15660 or C7383_RS07350 or C7383_RS09265 or C7383_RS04280 or C7383_RS01060 or C7383_RS23095 or C7383_RS21440 or C7383_RS24250 or C7383_RS12565

13. L-alanyl-L-threonine transport via ABC system
   L-alanyl-L-threonine [extracellular] + ATP [cytoplasm] + H2O [cytoplasm] => ADP [cytoplasm] + L-alanyl-L-threonine [cytoplasm] + H+ [cytoplasm] + phosphate [cytoplasm]
   Genes: C7383_RS09245 or C7383_RS10110 or C7383_RS20475 or C7383_RS21445 or C7383_RS18785 or C7383_RS23075 or C7383_RS24255 or C7383_RS04265 or C7383_RS01055 or C7383_RS24265 or C7383_RS09255 or C7383_RS21450 or C7383_RS01050 or C7383_RS15660 or C7383_RS09250 or C7383_RS24260 or C7383_RS18790 or C7383_RS10115 or C7383_RS20470 or C7383_RS23080 or C7383_RS07350 or C7383_RS04280 or C7383_RS09265 or C7383_RS23095 or C7383_RS01060 or C7383_RS12565 or C7383_RS24250 or C7383_RS21440

14. L-Alanine Reversible Transport via Proton Symport
   L-alanine [extracellular] + H+ [extracellular] <=> L-alanine [cytoplasm] + H+ [cytoplasm]

15. arbutin transport via PEP:Pyr PTS
   Arbutin [extracellular] + Phosphoenolpyruvate [cytoplasm] => Arbutin 6-phosphate [cytoplasm] + Pyruvate [cytoplasm]
   Genes: unknown genes and C7383_RS15330 and unknown gene

16. L-arabinose transport via ABC system
   D-Arabinose [extracellular] + ATP [cytoplasm] + H2O [cytoplasm] => ADP [cytoplasm] + D-Arabinose [cytoplasm] + H+ [cytoplasm] + phosphate [cytoplasm]

17. L-arabinose transport via ABC system, EC 3.6.3.17
   L-arabinose [extracellular] + ATP [cytoplasm] + H2O [cytoplasm] => ADP [cytoplasm] + L-arabinose [cytoplasm] + H+ [cytoplasm] + phosphate [cytoplasm]
   Genes: ((C7383_RS16085 or C7383_RS12815 or C7383_RS05220 or C7383_RS05670 or C7383_RS01780 or C7383_RS12675 or C7383_RS09305 or C7383_RS19235 or C7383_RS13465 or C7383_RS07700) and (C7383_RS04605 or C7383_RS05230 or C7383_RS03550 or C7383_RS12665 or C7383_RS01790) and (C7383_RS12820 or C7383_RS09550 or C7383_RS04475 or C7383_RS22500 or C7383_RS12670 or C7383_RS07695 or C7383_RS05225 or C7383_RS12790 or C7383_RS04615 or C7383_RS05675 or C7383_RS18720 or C7383_RS16080)) or C7383_RS23675 or (C7383_RS17040 and unknown gene and C7383_RS17045)

18. arsenobetaine transport in via proton symport
   Arsenobetaine [extracellular] + H+ [extracellular] <=> Arsenobetaine [cytoplasm] + H+ [cytoplasm]
   Genes: C7383_RS22020

19. Biotin transport via ABC system
   ATP [cytoplasm] + Biotin [extracellular] + H2O [cytoplasm] => ADP [cytoplasm] + Biotin [cytoplasm] + H+ [cytoplasm] + phosphate [cytoplasm]
   Genes: C7383_RS24645

20. Calcium transport via proton antiport, irreversible
   calcium(2+) [extracellular] + H+ [cytoplasm] => calcium(2+) [cytoplasm] + H+ [extracellular]

21. Cob(1)alamin transport via ABC system, EC 3.6.3.33
   ATP [cytoplasm] + Cob(I)alamin [extracellular] + H2O [cytoplasm] => ADP [cytoplasm] + Cob(I)alamin [cytoplasm] + H+ [cytoplasm] + phosphate [cytoplasm]
   Genes: (C7383_RS20890 or C7383_RS09705) and C7383_RS09695 and unknown gene and (C7383_RS09700 or C7383_RS20895)

22. Cob(II)alamin transport via ABC system
   ATP [cytoplasm] + Cob(II)alamin [extracellular] + H2O [cytoplasm] => ADP [cytoplasm] + Cob(II)alamin [cytoplasm] + H+ [cytoplasm] + phosphate [cytoplasm]
   Genes: (C7383_RS09700 or C7383_RS20895) and C7383_RS09695 and (C7383_RS09705 or C7383_RS20890)

23. cadmium transport out via ABC system, EC 3.6.3.3, 3.6.3.46
   ATP [cytoplasm] + Cadmium [cytoplasm] + H2O [cytoplasm] => ADP [cytoplasm] + Cadmium [extracellular] + H+ [cytoplasm] + phosphate [cytoplasm]
   Genes: C7383_RS11020 or C7383_RS13510 or C7383_RS21665 or C7383_RS06995 or C7383_RS08910

24. cadmium transport out via antiport, reversible
   Cadmium [cytoplasm] + H+ [extracellular] + potassium [extracellular] <=> Cadmium [extracellular] + H+ [cytoplasm] + potassium [cytoplasm]
   Genes: C7383_RS10345

25. potassium transport via uniport reversible (facilitated diffusion)
   potassium [extracellular] <=> potassium [cytoplasm]

26. potassium proton antiporter irreversible
   H+ [extracellular] + potassium [cytoplasm] => H+ [cytoplasm] + potassium [extracellular]
   Genes: C7383_RS16710 or C7383_RS07005 or C7383_RS08410 or C7383_RS08405 or C7383_RS07010 or C7383_RS19055

27. H+/K+ Gastric/Non-Gastric P-ATPase And ABC ATPase, EC 3.6.3.10, 3.6.3.12
   ATP [cytoplasm] + H2O [cytoplasm] + potassium [extracellular] => ADP [cytoplasm] + H+ [extracellular] + potassium [cytoplasm] + phosphate [cytoplasm]
   Genes: C7383_RS17920 or C7383_RS17915 or C7383_RS17925

28. Zinc transport out via antiport
   H+ [extracellular] + potassium [extracellular] + Zinc [cytoplasm] <=> H+ [cytoplasm] + potassium [cytoplasm] + Zinc [extracellular]
   Genes: C7383_RS10345

29. cellobiose transport via PEPPyr PTS
   cellobiose [extracellular] + Phosphoenolpyruvate [cytoplasm] => 6-Phospho-beta-D-glucosyl-(1,4)-D-glucose [cytoplasm] + Pyruvate [cytoplasm]
   Genes: C7383_RS16280 and unknown gene

30. L-cysteinylglycine transport via ABC system
   ATP [cytoplasm] + L-cysteinylglycine [extracellular] + H2O [cytoplasm] => ADP [cytoplasm] + L-cysteinylglycine [cytoplasm] + H+ [cytoplasm] + phosphate [cytoplasm]
   Genes: C7383_RS09245 or C7383_RS20475 or C7383_RS10110 or C7383_RS21445 or C7383_RS18785 or C7383_RS23075 or C7383_RS24255 or C7383_RS01055 or C7383_RS04265 or C7383_RS24265 or C7383_RS09255 or C7383_RS15660 or C7383_RS09250 or C7383_RS21450 or C7383_RS01050 or C7383_RS20470 or C7383_RS23080 or C7383_RS10115 or C7383_RS18790 or C7383_RS24260 or C7383_RS07350 or C7383_RS01060 or C7383_RS23095 or C7383_RS21440 or C7383_RS24250 or C7383_RS12565 or C7383_RS09265 or C7383_RS04280

31. CO2 Transporter via Diffusion
   CO2 [extracellular] <=> CO2 [cytoplasm]

32. cobalt transport in/out via permease (no H+)
   Co2+ [cytoplasm] <=> Co2+ [extracellular]
   Genes: C7383_RS11680 or C7383_RS19760

33. chromate transport out via proton antiport
   chromate [cytoplasm] + H+ [extracellular] <=> chromate [extracellular] + H+ [cytoplasm]
   Genes: C7383_RS17405

34. Dextrin uptake via ABC transporter
   ATP [cytoplasm] + Dextrin [extracellular] + H2O [cytoplasm] => ADP [cytoplasm] + Dextrin [cytoplasm] + H+ [cytoplasm] + phosphate [cytoplasm]

35. Deoxyribose transport via ABC system
   ATP [cytoplasm] + 2-deoxy-D-ribose [extracellular] + H2O [cytoplasm] => ADP [cytoplasm] + 2-deoxy-D-ribose [cytoplasm] + H+ [cytoplasm] + phosphate [cytoplasm]
   Genes: C7383_RS10840 and C7383_RS17690 and (C7383_RS10845 or C7383_RS17705 or C7383_RS23375 or C7383_RS18285 or C7383_RS17495) and (C7383_RS18280 or C7383_RS17500)

36. D-Lactate Transport via Proton Symport
   H+ [extracellular] + D-lactate [extracellular] <=> H+ [cytoplasm] + D-lactate [cytoplasm]

37. ethanol reversible transport via proton symport
   Ethanol [extracellular] + H+ [extracellular] <=> Ethanol [cytoplasm] + H+ [cytoplasm]

38. iron (II) transport via ABC system
   ATP [cytoplasm] + Fe2+ [extracellular] + H2O [cytoplasm] => ADP [cytoplasm] + Fe2+ [cytoplasm] + H+ [cytoplasm] + phosphate [cytoplasm]
   Genes: C7383_RS13515 or C7383_RS02615 or C7383_RS23615 or C7383_RS11450

39. iron (III) transport via ABC system, EC 3.6.3.30
   ATP [cytoplasm] + Fe3+ [extracellular] + H2O [cytoplasm] => ADP [cytoplasm] + Fe3+ [cytoplasm] + H+ [cytoplasm] + phosphate [cytoplasm]

40. Ferrichrome transport via ABC module
   ATP [cytoplasm] + Ferrichrome [extracellular] + H2O [cytoplasm] => ADP [cytoplasm] + Ferrichrome [cytoplasm] + H+ [cytoplasm] + phosphate [cytoplasm]
   Genes: C7383_RS23945 and C7383_RS23955 and unknown gene

41. formate transport in via proton symport
   Formate [extracellular] + H+ [extracellular] <=> Formate [cytoplasm] + H+ [cytoplasm]
   Genes: C7383_RS06295

42. D-fructose transport via PEP:Pyr PTS
   D-Fructose [extracellular] + Phosphoenolpyruvate [cytoplasm] => D-Fructose 1-phosphate [cytoplasm] + Pyruvate [cytoplasm]
   Genes: unknown genes and C7383_RS15330 and unknown genes

43. L-fucose transport via proton symport (2 per proton)
   2 L-fucose [extracellular] + H+ [extracellular] <=> 2 L-fucose [cytoplasm] + H+ [cytoplasm]

44. fumarate reversible transport via symport
   Fumarate [extracellular] + H+ [extracellular] <=> Fumarate [cytoplasm] + H+ [cytoplasm]
   Genes: C7383_RS15150

45. Galactitol transport via PEP:Pyr PTS
   galactitol [extracellular] + Phosphoenolpyruvate [cytoplasm] => Galactitol 1-phosphate [cytoplasm] + Pyruvate [cytoplasm]
   Genes: C7383_RS15330 and unknown genes

46. galacturonate transport in via proton symport
   D-Galacturonate [cytoplasm] + H+ [cytoplasm] <=> D-Galacturonate [extracellular] + H+ [extracellular]

47. D-galactose transport via ABC system, EC 3.6.3.17
   ATP [cytoplasm] + D-Galactose [extracellular] + H2O [cytoplasm] => ADP [cytoplasm] + D-Galactose [cytoplasm] + H+ [cytoplasm] + phosphate [cytoplasm]
   Genes: C7383_RS20855 and (C7383_RS13825 or C7383_RS14105 or C7383_RS20850) and C7383_RS20875

48. D-glucosamine transport via PEP:Pyr PTS
   D-Glucosamine [extracellular] + Phosphoenolpyruvate [cytoplasm] => D-Glucosamine 6-phosphate [cytoplasm] + Pyruvate [cytoplasm]
   Genes: C7383_RS15330 and unknown gene

49. Glycoaldehydye reversible transport
   glycolaldehyde [extracellular] <=> glycolaldehyde [cytoplasm]

50. D-glucose transport via ABC system, EC 3.6.3.17
   ATP [cytoplasm] + D-glucose [extracellular] + H2O [cytoplasm] => ADP [cytoplasm] + D-glucose [cytoplasm] + H+ [cytoplasm] + phosphate [cytoplasm]
   Genes: ((C7383_RS07700 or C7383_RS13465 or C7383_RS19235 or C7383_RS12675 or C7383_RS01780 or C7383_RS09305 or C7383_RS05670 or C7383_RS05220 or C7383_RS12815 or C7383_RS16085) and (C7383_RS05675 or C7383_RS04615 or C7383_RS05225 or C7383_RS12790 or C7383_RS16080 or C7383_RS18720 or C7383_RS04475 or C7383_RS09550 or C7383_RS12820 or C7383_RS07695 or C7383_RS22500 or C7383_RS12670) and (C7383_RS01790 or C7383_RS12665 or C7383_RS03550 or C7383_RS05230 or C7383_RS04605)) or C7383_RS23675

51. D-glucose transport via PEP:Pyr PTS
   D-glucose [extracellular] + Phosphoenolpyruvate [cytoplasm] => D-Glucose 6-phosphate [cytoplasm] + Pyruvate [cytoplasm]
   Genes: unknown gene and C7383_RS15330 and unknown genes

52. L-glutamate transport via proton symport, reversible
   L-glutamate [extracellular] + H+ [extracellular] <=> L-glutamate [cytoplasm] + H+ [cytoplasm]

53. Glycyl-L-asparagine transport via ABC system
   ATP [cytoplasm] + Glycyl-L-asparagine [extracellular] + H2O [cytoplasm] => ADP [cytoplasm] + Glycyl-L-asparagine [cytoplasm] + H+ [cytoplasm] + phosphate [cytoplasm]
   Genes: C7383_RS21445 or C7383_RS18785 or C7383_RS10110 or C7383_RS20475 or C7383_RS09245 or C7383_RS04265 or C7383_RS01055 or C7383_RS24255 or C7383_RS23075 or C7383_RS24265 or C7383_RS09255 or C7383_RS01050 or C7383_RS21450 or C7383_RS09250 or C7383_RS15660 or C7383_RS24260 or C7383_RS18790 or C7383_RS10115 or C7383_RS23080 or C7383_RS20470 or C7383_RS07350 or C7383_RS09265 or C7383_RS04280 or C7383_RS23095 or C7383_RS01060 or C7383_RS24250 or C7383_RS21440 or C7383_RS12565

54. Glycyl-L-aspartate transport via ABC system
   ATP [cytoplasm] + Glycyl-L-aspartate [extracellular] + H2O [cytoplasm] => ADP [cytoplasm] + Glycyl-L-aspartate [cytoplasm] + H+ [cytoplasm] + phosphate [cytoplasm]
   Genes: C7383_RS24255 or C7383_RS04265 or C7383_RS01055 or C7383_RS23075 or C7383_RS10110 or C7383_RS20475 or C7383_RS18785 or C7383_RS21445 or C7383_RS09245 or C7383_RS09255 or C7383_RS24265 or C7383_RS20470 or C7383_RS23080 or C7383_RS24260 or C7383_RS18790 or C7383_RS10115 or C7383_RS15660 or C7383_RS09250 or C7383_RS21450 or C7383_RS01050 or C7383_RS07350 or C7383_RS04280 or C7383_RS09265 or C7383_RS12565 or C7383_RS21440 or C7383_RS24250 or C7383_RS01060 or C7383_RS23095

55. Glycine betaine transport via ABC system
   ATP [cytoplasm] + glycine betaine [extracellular] + H2O [cytoplasm] => ADP [cytoplasm] + glycine betaine [cytoplasm] + H+ [cytoplasm] + phosphate [cytoplasm]
   Genes: C7383_RS02095 or C7383_RS12980 or C7383_RS02085

56. Glycine betaine transport via proton symport, reversible
   glycine betaine [extracellular] + H+ [extracellular] <=> glycine betaine [cytoplasm] + H+ [cytoplasm]
   Genes: C7383_RS22020

57. sn-Glycerol 3-phosphate transport via ABC system, EC 3.6.3.20
   ATP [cytoplasm] + Glycerol 3-phosphate [extracellular] + H2O [cytoplasm] => ADP [cytoplasm] + Glycerol 3-phosphate [cytoplasm] + H+ [cytoplasm] + phosphate [cytoplasm]
   Genes: C7383_RS11720 or C7383_RS10295

58. Gly-Cys ABC transporter
   ATP [cytoplasm] + Gly-Cys [extracellular] + H2O [cytoplasm] => ADP [cytoplasm] + Gly-Cys [cytoplasm] + H+ [cytoplasm] + phosphate [cytoplasm]
   Genes: C7383_RS23075 or C7383_RS24255 or C7383_RS04265 or C7383_RS01055 or C7383_RS09245 or C7383_RS10110 or C7383_RS20475 or C7383_RS21445 or C7383_RS18785 or C7383_RS09255 or C7383_RS24265 or C7383_RS15660 or C7383_RS09250 or C7383_RS01050 or C7383_RS21450 or C7383_RS23080 or C7383_RS20470 or C7383_RS10115 or C7383_RS18790 or C7383_RS24260 or C7383_RS07350 or C7383_RS21440 or C7383_RS24250 or C7383_RS12565 or C7383_RS01060 or C7383_RS23095 or C7383_RS09265 or C7383_RS04280

59. Glycyl-L-glutamine transport via ABC system
   ATP [cytoplasm] + Glycyl-L-glutamine [extracellular] + H2O [cytoplasm] => ADP [cytoplasm] + Glycyl-L-glutamine [cytoplasm] + H+ [cytoplasm] + phosphate [cytoplasm]
   Genes: C7383_RS21445 or C7383_RS18785 or C7383_RS20475 or C7383_RS10110 or C7383_RS09245 or C7383_RS01055 or C7383_RS04265 or C7383_RS24255 or C7383_RS23075 or C7383_RS24265 or C7383_RS09255 or C7383_RS20470 or C7383_RS23080 or C7383_RS24260 or C7383_RS18790 or C7383_RS10115 or C7383_RS15660 or C7383_RS09250 or C7383_RS21450 or C7383_RS01050 or C7383_RS07350 or C7383_RS23095 or C7383_RS01060 or C7383_RS12565 or C7383_RS21440 or C7383_RS24250 or C7383_RS04280 or C7383_RS09265

60. Glycyl-L-glutamate transport via ABC system
   ATP [cytoplasm] + Glycyl-L-glutamate [extracellular] + H2O [cytoplasm] => ADP [cytoplasm] + Glycyl-L-glutamate [cytoplasm] + H+ [cytoplasm] + phosphate [cytoplasm]
   Genes: C7383_RS23075 or C7383_RS04265 or C7383_RS01055 or C7383_RS24255 or C7383_RS09245 or C7383_RS21445 or C7383_RS18785 or C7383_RS10110 or C7383_RS20475 or C7383_RS24265 or C7383_RS09255 or C7383_RS15660 or C7383_RS09250 or C7383_RS21450 or C7383_RS01050 or C7383_RS20470 or C7383_RS23080 or C7383_RS24260 or C7383_RS18790 or C7383_RS10115 or C7383_RS07350 or C7383_RS12565 or C7383_RS21440 or C7383_RS24250 or C7383_RS23095 or C7383_RS01060 or C7383_RS04280 or C7383_RS09265